Protein glycosylation in Planotetraspora kaengkrachanensis

Class: Protein modification. Proteins placed by automatic annotation (unreviewed entries).

Other members. Genes: Pka01_30330 (A0A8J3PRL4), Pka01_42970 (A0A8J3PUB1), Pka01_62360 (A0A8J3PXV3)
